Hydrogen sulfide biosynthesis in Rhodococcus pyridinivorans

Class: Sulfur metabolism. Proteins placed by automatic annotation (unreviewed entries).

Sub-pathway: sulfite from sulfate
Step 1 of 3: sulfate adenylyltransferase (EC 2.7.7.4); adenylyl-sulfate kinase (EC 2.7.1.25). Genes: cysC (INP59_08020, A0A7M2XR59)
  sulfate + ATP + H(+) = adenosine 5'-phosphosulfate + diphosphate [RHEA:18133]
  adenosine 5'-phosphosulfate + ATP = 3'-phosphoadenylyl sulfate + ADP + H(+) [RHEA:24152]
